A KEGG organism pathway
Organism: Chryseobacterium bernardetii (Prokaryotes > Bacteria > Bacteroidota > Chryseobacterium)
Genes are placed on KEGG's reference pathway by orthology. The organism may not use every step.

Genes
- rpoB (EG339_02400): DNA-directed RNA polymerase subunit beta [K03043; EC 2.7.7.6]
- rpoC (EG339_02395): DNA-directed RNA polymerase subunit beta' [K03046; EC 2.7.7.6]
- EG339_07975: DNA-directed RNA polymerase subunit alpha [K03040; EC 2.7.7.6]

Name of this pathway: RNA polymerase - Chryseobacterium bernardetii
KEGG pathway cben03020
Class: Genetic Information Processing > Transcription
